EMBL GEMs Haloactinobacterium album DSM 21368: Cofactor and Prosthetic Group Biosynthesis
Organism: Haloactinobacterium album DSM 21368
100 reactions and 84 genes.
The model file names no subsystems; reactions are grouped by the subsystem or pathway that their identifiers have in BiGG, VMH, KEGG or MetaCyc, so a group may be only a fragment of its pathway.

reaction | equation | compartment | EC | gene rule | PMID
ADCS: 4-amino-4-deoxychorismate synthase | Chorismate + L-Glutamine → 4-amino-4-deoxychorismate + L-Glutamate | cytosol | 2.6.1.85 | WP_089772262.1 and WP_089773823.1 | -
ADCL: 4-aminobenzoate synthase | 4-amino-4-deoxychorismate → 4-Aminobenzoate + H+ + Pyruvate | cytosol | 4.1.3.38 | WP_089773043.1 | -
DHPS2: Dihydropteroate synthase | 4-Aminobenzoate + 6-hydroxymethyl-dihydropterin pyrophosphate → Dihydropteroate + Diphosphate | cytosol | 2.5.1.15 | WP_089774362.1 or WP_089774768.1 | -
DHFS: Dihydrofolate synthase | ATP + Dihydropteroate + L-Glutamate → ADP + 7,8-Dihydrofolate + H+ + Phosphate | cytosol | 6.3.2.17 | WP_089772958.1 | -
DHFR: Dihydrofolate reductase | 7,8-Dihydrofolate + H+ + NADPH ⇌ NADP+ + 5,6,7,8-Tetrahydrofolate | cytosol | 1.5.1.3 | WP_089772921.1 | -
DXPS: 1-deoxy-D-xylulose 5-phosphate synthase | Glyceraldehyde 3-phosphate + H+ + Pyruvate → CO2 + 1-deoxy-D-xylulose 5-phosphate | cytosol | 2.2.1.7 | WP_089773039.1 | -
DXPRIi: 1-deoxy-D-xylulose reductoisomerase | 1-deoxy-D-xylulose 5-phosphate + H+ + NADPH → 2-C-methyl-D-erythritol 4-phosphate + NADP+ | cytosol | 1.1.1.267 | WP_089771844.1 | -
MEPCT: 2-C-methyl-D-erythritol 4-phosphate cytidylyltransferase | 2-C-methyl-D-erythritol 4-phosphate + CTP + H+ → 4-(cytidine 5'-diphospho)-2-C-methyl-D-erythritol + Diphosphate | cytosol | 2.7.7.60 | WP_089774377.1 | -
CDPMEK: 4-(cytidine 5'-diphospho)-2-C-methyl-D-erythritol kinase | 4-(cytidine 5'-diphospho)-2-C-methyl-D-erythritol + ATP → 2-phospho-4-(cytidine 5'-diphospho)-2-C-methyl-D-erythritol + ADP + H+ | cytosol | 2.7.1.148 | WP_089776023.1 | -
MECDPS: 2-C-methyl-D-erythritol 2,4-cyclodiphosphate synthase | 2-phospho-4-(cytidine 5'-diphospho)-2-C-methyl-D-erythritol → 2-C-methyl-D-erythritol 2,4-cyclodiphosphate + CMP | cytosol | 4.6.1.12 | WP_089774378.1 | -
MECDPDH2: 2C-methyl-D-erythritol 2,4 cyclodiphosphate dehydratase | 2-C-methyl-D-erythritol 2,4-cyclodiphosphate + NADH → 1-hydroxy-2-methyl-2-(E)-butenyl 4-diphosphate + H2O + NAD+ | cytosol | - | WP_089771846.1 | -
DMPPS: 1-hydroxy-2-methyl-2-(E)-butenyl 4-diphosphate reductase (dmpp) | H+ + 1-hydroxy-2-methyl-2-(E)-butenyl 4-diphosphate + NADH → Dimethylallyl diphosphate + H2O + NAD+ | cytosol | 1.17.1.2 | WP_089772487.1 or WP_089774918.1 | -
DMATT: Dimethylallyltranstransferase | Dimethylallyl diphosphate + Isopentenyl diphosphate → Geranyl diphosphate + Diphosphate | cytosol | 2.5.1.1 | WP_089771317.1 or WP_089772227.1 | -
GRTT: Geranyltranstransferase | Geranyl diphosphate + Isopentenyl diphosphate → Farnesyl diphosphate + Diphosphate | cytosol | 2.5.1.10 | WP_089771317.1 or WP_089772227.1 or WP_089774903.1 | -
OCTDPS: Octaprenyl pyrophosphate synthase | Farnesyl diphosphate + 5 Isopentenyl diphosphate → All-trans-Octaprenyl diphosphate + 5 Diphosphate | cytosol | 2.5.1.90 | WP_089771317.1 or WP_089772227.1 | -
DHNAOT: 1,4-dihydroxy-2-naphthoate octaprenyltransferase | 1,4-Dihydroxy-2-naphthoate + All-trans-Octaprenyl diphosphate → 2-Demethylmenaquinone 8 + CO2 + H+ + Diphosphate | cytosol | - | WP_089771285.1 | -
IPDPS: 1-hydroxy-2-methyl-2-(E)-butenyl 4-diphosphate reductase (ipdp) | H+ + 1-hydroxy-2-methyl-2-(E)-butenyl 4-diphosphate + NADH → H2O + Isopentenyl diphosphate + NAD+ | cytosol | 1.17.1.2 | WP_089772487.1 or WP_089774918.1 | -
PDX5PS: Pyridoxine 5'-phosphate synthase | 1-deoxy-D-xylulose 5-phosphate + NAD+ + O-Phospho-4-hydroxy-L-threonine → CO2 + H+ + 2 H2O + NADH + Pyridoxine 5'-phosphate + Phosphate | cytosol | - | - | -
PDX5POi: Pyridoxine 5'-phosphate oxidase | O2 + Pyridoxine 5'-phosphate → Hydrogen peroxide + Pyridoxal 5'-phosphate | cytosol | 1.4.3.5 | WP_089771384.1 or WP_089773269.1 | -
ALATA_D2: D-alanine transaminase | D-Alanine + Pyridoxal 5'-phosphate → Pyridoxamine 5'-phosphate + Pyruvate | cytosol | - | - | -
HYPOE: Hypothetical enyme | H2O + Pyridoxamine 5'-phosphate → Phosphate + Pyridoxamine | cytosol | 3.1.3.74 | WP_089774107.1 | -
PYAM5PO: Pyridoxamine 5'-phosphate oxidase | H2O + O2 + Pyridoxamine 5'-phosphate → Hydrogen peroxide + Ammonium + Pyridoxal 5'-phosphate | cytosol | 1.4.3.5 | WP_089771384.1 or WP_089773269.1 | -
ALATA_L2: Alanine transaminase | L-Alanine + Pyridoxal 5'-phosphate → Pyridoxamine 5'-phosphate + Pyruvate | cytosol | - | - | -
PYDXPP: Pyridoxal 5-phosphate phosphatase | H2O + Pyridoxal 5'-phosphate → Phosphate + Pyridoxal | cytosol | 3.1.3.74 | WP_089774107.1 or WP_089774186.1 or WP_089775840.1 | -
PYDXK: Pyridoxal kinase | ATP + Pyridoxal → ADP + H+ + Pyridoxal 5'-phosphate | cytosol | 2.7.1.35 | - | -
PDXPP: Pyridoxine 5-phosphate phosphatase | H2O + Pyridoxine 5'-phosphate → Phosphate + Pyridoxine | cytosol | 3.1.3.74 | WP_089774107.1 or WP_089774186.1 | -
GLUTRS: Glutamyl-tRNA synthetase | ATP + L-Glutamate + TRNA (Glu) → AMP + L-Glutamyl-tRNA(Glu) + Diphosphate | cytosol | 6.1.1.24 | - | -
GLUTRR: Glutamyl-tRNA reductase | L-Glutamyl-tRNA(Glu) + H+ + NADPH → L-Glutamate 1-semialdehyde + NADP+ + TRNA (Glu) | cytosol | 1.2.1.70 | WP_089772838.1 | -
G1SAT: Glutamate-1-semialdehyde aminotransferase | L-Glutamate 1-semialdehyde ⇌ 5-Amino-4-oxopentanoate | cytosol | 5.4.3.8 | WP_089772826.1 or WP_089773959.1 | -
PPBNGS: Porphobilinogen synthase | 2 5-Amino-4-oxopentanoate → H+ + 2 H2O + Porphobilinogen | cytosol | 4.2.1.24 | WP_089772827.1 | -
HMBS: Hydroxymethylbilane synthase | H2O + 4 Porphobilinogen → Hydroxymethylbilane + 4 Ammonium | cytosol | 4.3.1.8 | WP_089773130.1 | -
UPP3S: Uroporphyrinogen-III synthase | Hydroxymethylbilane → H2O + Uroporphyrinogen III | cytosol | 4.2.1.75 | WP_089772828.1 | -
UPP3MT: Uroporphyrinogen methyltransferase | 2 S-Adenosyl-L-methionine + Uroporphyrinogen III → 2 S-Adenosyl-L-homocysteine + Dihydrosirohydrochlorin + H+ | cytosol | 2.1.1.107 | WP_089771756.1 | -
SHCHD2: Sirohydrochlorin dehydrogenase (NAD) | Dihydrosirohydrochlorin + NAD+ → H+ + NADH + Sirohydrochlorin | cytosol | 1.3.1.76 | WP_089771756.1 | -
SHCHF: Sirohydrochlorin ferrochelatase | Fe2+ + Sirohydrochlorin → 3 H+ + Siroheme | cytosol | 4.99.1.4 | WP_089771756.1 | -
SHCHD3 | Dihydrosirohydrochlorin + NAD+ → H+ + NADH + Sirohydrochlorin 2 | cytosol | - | WP_089771756.1 | -
UPPDC1: Uroporphyrinogen decarboxylase (uroporphyrinogen III) | 4 H+ + Uroporphyrinogen III → 4 CO2 + Coproporphyrinogen III | cytosol | 4.1.1.37 | WP_089772832.1 | -
CPPPGO: Coproporphyrinogen oxidase (O2 required) | Coproporphyrinogen III + 2 H+ + O2 → 2 CO2 + 2 H2O + Protoporphyrinogen IX | cytosol | 1.3.3.3 | WP_089772127.1 | -
PPPGO: Protoporphyrinogen oxidase (aerobic) | 1.5 O2 + Protoporphyrinogen IX → 3 H2O + Protoporphyrin | cytosol | 1.3.3.4 | WP_089772330.1 or WP_089772831.1 | -
FCLT: Ferrochelatase | Fe2+ + Protoporphyrin → 2 H+ + Protoheme | cytosol | 4.99.1.1 | WP_089773129.1 | -
OHPBAT: O-Phospho-4-hydroxy-L-threonine:2-oxoglutarate aminotransferase | L-Glutamate + 2-Oxo-3-hydroxy-4-phosphobutanoate ⇌ 2-Oxoglutarate + O-Phospho-4-hydroxy-L-threonine | cytosol | 2.6.1.52 | WP_089774545.1 | -
OXGDC2: 2-oxoglutarate decarboxylase | 2-Oxoglutarate + H+ + Thiamine diphosphate → CO2 + Succinate semialdehyde-thiamin diphosphate anion | cytosol | 4.1.1.71 | WP_089771300.1 | -
SHCHCS2: 2-succinyl-6-hydroxy-2,4-cyclohexadiene 1-carboxylate synthase | Isochorismate + Succinate semialdehyde-thiamin diphosphate anion → 2-Succinyl-6-hydroxy-2,4-cyclohexadiene-1-carboxylate + Pyruvate + Thiamine diphosphate | cytosol | - | WP_089771300.1 | -
SUCBZS: O-succinylbenzoate-CoA synthase | 2-Succinyl-6-hydroxy-2,4-cyclohexadiene-1-carboxylate → H2O + O-Succinylbenzoate | cytosol | 4.2.1.113 | WP_089771298.1 or WP_089773532.1 or WP_089774099.1 | -
SUCBZL: O-succinylbenzoate-CoA ligase | ATP + CoA + O-Succinylbenzoate → AMP + Diphosphate + O-Succinylbenzoyl-CoA | cytosol | 6.2.1.26 | WP_089771787.1 or WP_089772887.1 | -
NPHS: Naphthoate synthase | O-Succinylbenzoyl-CoA → CoA + 1,4-Dihydroxy-2-naphthoate | cytosol | 4.1.3.36 | WP_089772889.1 | -
TDP: Thiamin pyrophosphatase | H2O + Thiamine diphosphate → H+ + Phosphate + Thiamin monophosphate | cytosol | 3.6.1.15 | WP_089773713.1 | -
TMPK: Thiamine-phosphate kinase | ATP + Thiamin monophosphate → ADP + Thiamine diphosphate | cytosol | 2.7.4.16 | WP_089772729.1 | -
4HTHRS: 4-Hydroxy-L-threonine synthase | H2O + O-Phospho-4-hydroxy-L-threonine → 4-Hydroxy-L-threonine + Phosphate | cytosol | 4.2.3.1 | WP_089775399.1 | -
4HTHRK: 4-Hydroxy-L-threonine kinase | 4-Hydroxy-L-threonine + ATP → ADP + H+ + O-Phospho-4-hydroxy-L-threonine | cytosol | 2.7.1 | - | -
ASP1DC: Aspartate 1-decarboxylase | L-Aspartate + H+ → Beta-Alanine + CO2 | cytosol | 4.1.1.15 | WP_089774367.1 | -
PANTS: Pantothenate synthase | Beta-Alanine + ATP + (R)-Pantoate → AMP + H+ + (R)-Pantothenate + Diphosphate | cytosol | 6.3.2.1 | WP_089772443.1 | -
PNTK: Pantothenate kinase | ATP + (R)-Pantothenate → D-4'-Phosphopantothenate + ADP + H+ | cytosol | 2.7.1.33 | WP_089771381.1 | -
PPNCL2: Phosphopantothenate-cysteine ligase | D-4'-Phosphopantothenate + CTP + L-Cysteine → N-((R)-4-Phosphopantothenoyl)-L-cysteine + CMP + H+ + Diphosphate | cytosol | 6.3.2.5 | WP_089772308.1 | -
PPCDC: Phosphopantothenoylcysteine decarboxylase | N-((R)-4-Phosphopantothenoyl)-L-cysteine + H+ → CO2 + Pantetheine 4'-phosphate | cytosol | 4.1.1.36 | WP_089772308.1 | -
PTPATi: Pantetheine-phosphate adenylyltransferase | ATP + H+ + Pantetheine 4'-phosphate → Dephospho-CoA + Diphosphate | cytosol | 2.7.7.3 | WP_089772714.1 | -
DPCOAK: Dephospho-CoA kinase | ATP + Dephospho-CoA → ADP + CoA + H+ | cytosol | 2.7.1.24 | WP_089772485.1 | -
ASPO3: L-aspartate oxidase | L-Aspartate + Ubiquinone-8 → H+ + Iminoaspartate + Ubiquinol-8 | cytosol | - | WP_089774821.1 | -
QULNS: Quinolinate synthase | Dihydroxyacetone phosphate + Iminoaspartate → 2 H2O + Phosphate + Quinolinate | cytosol | 2.5.1.72 | WP_089774823.1 | -
NNDPR: Nicotinate-nucleotide diphosphorylase (carboxylating) | 2 H+ + 5-Phospho-alpha-D-ribose 1-diphosphate + Quinolinate → CO2 + Nicotinate D-ribonucleotide + Diphosphate | cytosol | 2.4.2.19 | WP_089774819.1 | -
ASPO4: L-aspartate oxidase | L-Aspartate + Menaquinone 8 → H+ + Iminoaspartate + Menaquinol 8 | cytosol | - | WP_089774821.1 | -
ASPO5: L-aspartate oxidase | L-Aspartate + Fumarate → H+ + Iminoaspartate + Succinate | cytosol | 1.5.99 | WP_089774821.1 | -
ASPO6: L-aspartate oxidase | L-Aspartate + O2 → H+ + Hydrogen peroxide + Iminoaspartate | cytosol | 1.4.3.16 | WP_089774821.1 | -
DB4PS: 3,4-Dihydroxy-2-butanone-4-phosphate synthase | D-Ribulose 5-phosphate → 3,4-dihydroxy-2-butanone 4-phosphate + Formate + H+ | cytosol | 4.1.99.12 | WP_089774214.1 | -
RBFSa: Riboflavin synthase | 4-(1-D-Ribitylamino)-5-aminouracil + 3,4-dihydroxy-2-butanone 4-phosphate → 6,7-Dimethyl-8-(1-D-ribityl)lumazine + 2 H2O + Phosphate | cytosol | 2.5.1.78 | WP_089774213.1 and WP_089774215.1 | -
RBFSb: Riboflavin synthase | 2 6,7-Dimethyl-8-(1-D-ribityl)lumazine → 4-(1-D-Ribitylamino)-5-aminouracil + Riboflavin | cytosol | 2.5.1.9 | WP_089774213.1 or (WP_089774213.1 and WP_089774215.1) | -
RBFK: Riboflavin kinase | ATP + Riboflavin → ADP + FMN + H+ | cytosol | 2.7.1.26 | WP_089771858.1 or WP_089772037.1 | -
FMNAT: FMN adenylyltransferase | ATP + FMN + H+ → FAD + Diphosphate | cytosol | 2.7.7.2 | WP_089771858.1 | -
FMNRx: FMN reductase | FMN + H+ + NADH → Reduced FMN + NAD+ | cytosol | 1.5.1.42 | WP_089773603.1 | -
FMNRx2: FMN reductase | FMN + H+ + NADPH → Reduced FMN + NADP+ | cytosol | 1.5.1.39 | WP_089772118.1 or WP_089773603.1 | -
E4PD: Erythrose 4-phosphate dehydrogenase | D-Erythrose 4-phosphate + H2O + NAD+ ⇌ 4-Phospho-D-erythronate + 2 H+ + NADH | cytosol | 1.2.1.72 | - | -
PERD: Erythronate 4-phosphate (4per) dehydrogenase | 4-Phospho-D-erythronate + NAD+ ⇌ H+ + NADH + 2-Oxo-3-hydroxy-4-phosphobutanoate | cytosol | 1.1.1.290 | - | -
GTHOr: Glutathione oxidoreductase | Oxidized glutathione + H+ + NADPH ⇌ 2 Reduced glutathione + NADP+ | cytosol | 1.8.1.7 | WP_089772069.1 | -
GTPCI: GTP cyclohydrolase I | GTP + H2O → 2-Amino-4-hydroxy-6-(erythro-1,2,3-trihydroxypropyl)dihydropteridine triphosphate + Formate + H+ | cytosol | 3.5.4.16 | WP_089774361.1 | -
DNTPPA: Dihydroneopterin triphosphate pyrophosphatase | 2-Amino-4-hydroxy-6-(erythro-1,2,3-trihydroxypropyl)dihydropteridine triphosphate + H2O → Dihydroneopterin monophosphate + H+ + Diphosphate | cytosol | 3.6.1.67 | WP_089773399.1 or WP_089775707.1 | -
DNMPPA: Dihydroneopterin monophosphate dephosphorylase | Dihydroneopterin monophosphate + H2O → Dihydroneopterin + Phosphate | cytosol | 3.6.1.- | WP_089773399.1 | -
DHNPA2r: Dihydroneopterin aldolase reversible | Dihydroneopterin ⇌ 6-hydroxymethyl dihydropterin + Glycolaldehyde | cytosol | 4.1.2.25 | WP_089774363.1 | -
HPPK2: 6-hydroxymethyl-dihydropterin pyrophosphokinase | 6-hydroxymethyl dihydropterin + ATP → 6-hydroxymethyl-dihydropterin pyrophosphate + AMP + H+ | cytosol | 2.7.6.3 | WP_089774363.1 | -
GTPCII2: GTP cyclohydrolase II (25drapp) | GTP + 3 H2O → 2,5-Diamino-6-(ribosylamino)-4-(3H)-pyrimidinone 5'-phosphate + Formate + 2 H+ + Diphosphate | cytosol | 3.5.4.25 | WP_089774214.1 | -
DHPPDA2: Diaminohydroxyphosphoribosylaminopryrimidine deaminase (25drapp) | 2,5-Diamino-6-(ribosylamino)-4-(3H)-pyrimidinone 5'-phosphate + H+ + H2O → 5-Amino-6-(5'-phosphoribosylamino)uracil + Ammonium | cytosol | 3.5.4.26 | WP_089775954.1 | -
APRAUR: 5-amino-6-(5-phosphoribosylamino)uracil reductase | 5-Amino-6-(5'-phosphoribosylamino)uracil + H+ + NADPH → 5-Amino-6-(5'-phosphoribitylamino)uracil + NADP+ | cytosol | 1.1.1.193 | WP_089774770.1 or WP_089775954.1 | -
PMDPHT: Pyrimidine phosphatase | 5-Amino-6-(5'-phosphoribitylamino)uracil + H2O → 4-(1-D-Ribitylamino)-5-aminouracil + Phosphate | cytosol | 3.1.3.- | - | -
GTPDPK: GTP diphosphokinase | ATP + GTP → AMP + Guanosine 3'-diphosphate 5'-triphosphate + H+ | cytosol | 2.7.6.5 | WP_089772276.1 | -
GDPTPDP: Guanosine 3'-diphosphate 5'-triphosphate 3'-diphosphatase | Guanosine 3'-diphosphate 5'-triphosphate + H2O → GTP + Diphosphate | cytosol | 3.1.7.2 | WP_089774828.1 | -
GTPDPDP: Guanosine-5'-triphosphate,3'-diphosphate diphosphatase | Guanosine 3'-diphosphate 5'-triphosphate + H2O → H+ + Phosphate + Guanosine 3',5'-bis(diphosphate) | cytosol | 3.6.1.40 | WP_089774835.1 | -
PPGPPDP: Guanosine-3',5'-bis(diphosphate) 3'-diphosphatase | H2O + Guanosine 3',5'-bis(diphosphate) → GDP + Diphosphate | cytosol | 3.1.7.2 | WP_089774828.1 | -
ICHORS: Isochorismate synthase | Chorismate ⇌ Isochorismate | cytosol | 5.4.4.2 | WP_089771302.1 | -
ICHORT: Isochorismatase | H2O + Isochorismate → 2,3-Dihydro-2,3-dihydroxybenzoate + Pyruvate | cytosol | 3.3.2.1 | - | -
DHBD: 2,3-dihydro-2,3-dihydroxybenzoate dehydrogenase | 2,3-Dihydro-2,3-dihydroxybenzoate + NAD+ ⇌ 2,3-Dihydroxybenzoate + H+ + NADH | cytosol | 1.3.1.28 | WP_089773427.1 or WP_089775337.1 | -
DHBS: 2,3-dihydroxybenzoate adenylate synthase | 2,3-Dihydroxybenzoate + ATP + H+ → (2,3-Dihydroxybenzoyl)adenylate + Diphosphate | cytosol | 2.7.7.58 | - | -
ENTCS_1: Enterochelin synthase | 3 (2,3-Dihydroxybenzoyl)adenylate + 3 L-seryl-AMP → 6 AMP + Enterochelin + 6 H+ | cytosol | - | - | -
MOHMT: 3-methyl-2-oxobutanoate hydroxymethyltransferase | 3-Methyl-2-oxobutanoate + H2O + 5,10-Methylenetetrahydrofolate → 2-Dehydropantoate + 5,6,7,8-Tetrahydrofolate | cytosol | 2.1.2.11 | WP_089772189.1 | -
DPR: 2-dehydropantoate 2-reductase | 2-Dehydropantoate + H+ + NADPH → NADP+ + (R)-Pantoate | cytosol | 1.1.1.169 | WP_089771260.1 or WP_089775610.1 | -
NADDP: NAD diphosphatase | H2O + NAD+ → AMP + 2 H+ + NMN | cytosol | 3.6.1.9 | WP_089771532.1 or WP_089775529.1 | -
NMNAT: Nicotinamide-nucleotide adenylyltransferase | ATP + H+ + NMN → NAD+ + Diphosphate | cytosol | 2.7.7.18 | - | -
NADK: NAD kinase | ATP + NAD+ → ADP + H+ + NADP+ | cytosol | 2.7.1.23 | WP_089771968.1 | -
SERASr: (L-seryl)adenylate synthase | ATP + H+ + L-Serine ⇌ Diphosphate + L-seryl-AMP | cytosol | - | WP_089771210.1 | -
TMK: Thiamine kinase | ATP + Thiamin → ADP + H+ + Thiamin monophosphate | cytosol | 2.7.1.89 | - | -
2MAHMP: 2-Methyl-4-amino-5-hydroxymethylpyrimidine diphosphatase | 2-Methyl-4-amino-5-hydroxymethylpyrimidine diphosphate + H2O → 4-Amino-2-methyl-5-phosphomethylpyrimidine + H+ + Phosphate | cytosol | - | WP_089773713.1 | -
PMPK: Phosphomethylpyrimidine kinase | 4-Amino-2-methyl-5-phosphomethylpyrimidine + ATP → 2-Methyl-4-amino-5-hydroxymethylpyrimidine diphosphate + ADP | cytosol | 2.7.4.7 | WP_089774409.1 | -